L-ascorbate biosynthesis in Panicum hallii var. hallii

Class: Cofactor biosynthesis. Proteins placed by automatic annotation (unreviewed entries).

Member: L-gulonolactone oxidase (EC 1.1.3.8). Genes: GQ55_9G178600 (A0A2T7C4E2), GQ55_6G014000 (A0A2T7D2S7), GQ55_6G159100 (A0A2T7D6I2), GQ55_6G175100 (A0A2T7D6W7), GQ55_1G019300 (A0A2T7F166), GQ55_1G126500 (A0A2T7F4Z8)
  L-gulono-1,4-lactone + O2 = L-ascorbate + H2O2 + H(+) [RHEA:32363]
Other members. Genes: GQ55_8G026500 (A0A2T7CK02), GQ55_6G181300 (A0A2T7D737), GQ55_3G024600 (A0A2T7E523)
